Carbon fixation pathways in prokaryotes in Aspergillus oryzae
Subsystem of panAsp_v2_187_50_1385 (panAsp-GEM), a genome-scale metabolic model of Aspergillus oryzae. It holds 3 reactions and 1 gene.

1. Formate:tetrahydrofolate ligase (ADP-forming), EC 6.3.4.3
   ATP + formate + tetrahydrofolate <-> ADP + 10-formyltetrahydrofolate + phosphate  (cytoplasm)
   Genes: cluster_5693
   Note: Added from OtherAsp via addRxnsAndMets()

2. 5,10-Methenyltetrahydrofolate 5-hydrolase (decyclizing), EC 3.5.4.9
   H2O + 5,10-methenyltetrahydrofolate <-> 10-formyltetrahydrofolate + hydrogen  (cytoplasm)
   Genes: cluster_5693
   Note: Added from OtherAsp via addRxnsAndMets()

3. 5,10-methylenetetrahydrofolate:NADP+ oxidoreductase, EC 1.5.1.5
   5,10-methylenetetrahydrofolate + NADP(+) <-> 5,10-methenyltetrahydrofolate + NADPH  (cytoplasm)
   Genes: cluster_5693
   Note: Added from OtherAsp via addRxnsAndMets()